A KEGG organism pathway
Organism: Bradyrhizobium brasilense CB627 (Prokaryotes > Bacteria > Alphaproteobacteria > Bradyrhizobium)
Derived from the reference map by orthology, which does not show that the pathway is active here.

Reaction sequence 1 (genes listed for only part of it)
1) GTP => 2,5-Diamino-6-(5-phospho-D-ribosylamino)pyrimidin-4(3H)-one. GTP + 4 H2O <=> Formate + 2,5-Diamino-6-(5-phospho-D-ribosylamino)pyrimidin-4(3H)-one + 2 Orthophosphate (R00425, EC 3.5.4.25). Catalysed by 3,4-dihydroxy 2-butanone 4-phosphate synthase / GTP cyclohydrolase II: ribB (QA636_32420).
2) 2,5-Diamino-6-(5-phospho-D-ribosylamino)pyrimidin-4(3H)-one => 5-Amino-6-(5'-phosphoribosylamino)uracil. 2,5-Diamino-6-(5-phospho-D-ribosylamino)pyrimidin-4(3H)-one + H2O <=> 5-Amino-6-(5'-phosphoribosylamino)uracil + Ammonia (R03459, EC 3.5.4.26). Catalysed by diaminohydroxyphosphoribosylaminopyrimidine deaminase / 5-amino-6-(5-phosphoribosylamino)uracil reductase: ribD (QA636_20860).
3) 5-Amino-6-(5'-phosphoribosylamino)uracil => 5-Amino-6-(5'-phospho-D-ribitylamino)uracil. 5-Amino-6-(5'-phospho-D-ribitylamino)uracil + NADP+ <=> 5-Amino-6-(5'-phosphoribosylamino)uracil + NADPH + H+ (R03458, EC 1.1.1.193). Catalysed by diaminohydroxyphosphoribosylaminopyrimidine deaminase / 5-amino-6-(5-phosphoribosylamino)uracil reductase: ribD.
4) 5-Amino-6-(5'-phospho-D-ribitylamino)uracil => 5-Amino-6-(1-D-ribitylamino)uracil. Reaction R07280. No gene is listed for this step.
5) New starting compound: D-Ribulose 5-phosphate => L-3,4-Dihydroxybutan-2-one 4-phosphate. D-Ribulose 5-phosphate <=> L-3,4-Dihydroxybutan-2-one 4-phosphate + Formate (R07281, EC 4.1.99.12). Catalysed by 3,4-dihydroxy 2-butanone 4-phosphate synthase / GTP cyclohydrolase II: ribB.
6) 5-Amino-6-(1-D-ribitylamino)uracil + L-3,4-Dihydroxybutan-2-one 4-phosphate => 6,7-Dimethyl-8-(D-ribityl)lumazine. 5-Amino-6-(1-D-ribitylamino)uracil + L-3,4-Dihydroxybutan-2-one 4-phosphate <=> 6,7-Dimethyl-8-(D-ribityl)lumazine + 2 H2O + Orthophosphate (R04457, EC 2.5.1.78). Catalysed by 6,7-dimethyl-8-ribityllumazine synthase: ribH (QA636_20870), QA636_36940.
7) 6,7-Dimethyl-8-(D-ribityl)lumazine => Riboflavin. 2 6,7-Dimethyl-8-(D-ribityl)lumazine <=> Riboflavin + 5-Amino-6-(1-D-ribitylamino)uracil (R00066, EC 2.5.1.9). Catalysed by riboflavin synthase: QA636_20865.
8) Riboflavin => FMN. ATP + Riboflavin <=> ADP + FMN (R00549, EC 2.7.1.26). Catalysed by riboflavin kinase / FMN adenylyltransferase: QA636_26970, QA636_37070.
9) FMN => FAD. ATP + FMN <=> Diphosphate + FAD (R00161, EC 2.7.7.2). Catalysed by riboflavin kinase / FMN adenylyltransferase: QA636_26970, QA636_37070.

Further reactions
Reduced FMN => Dimethylbenzimidazole. Reduced FMN + Oxygen <=> Dimethylbenzimidazole + D-Erythrose 4-phosphate + H2O (R09083, EC 1.13.11.79). Catalysed by 5,6-dimethylbenzimidazole synthase: bluB (QA636_29050).
FMN => Reduced FMN. Reduced FMN + NADP+ <=> FMN + NADPH + H+ (R05706, EC 1.5.1.38). Catalysed by FMN reductase: QA636_34805.

The pathway described above: Riboflavin metabolism - Bradyrhizobium brasilense CB627
KEGG pathway bbra00740
Class: Metabolism > Metabolism of cofactors and vitamins
